Glycerophospholipid metabolism in Lactobacillus gasseri ERR1204024
Subsystem of AGORA2 Lactobacillus gasseri ERR1204024, a genome-scale metabolic model of Lactobacillus gasseri ERR1204024, version 2.01. It holds 84 reactions and 13 genes.
Reactions are grouped by the subsystem they have in other AGORA2 strains.

1. 14-methyl-hexa-decanoyl-ACP[acyl-carrier-protein] transferase, EC 2.3.1.180
   14-methyl-hexa-decanoyl-ACP + CoA ⇌ acyl carrier protein + fa12coa,Anteiso-C17:0 CoA Anteisoheptadecanoyl-CoA  (cytoplasm)

2. 2-methylbutanoyl-CoA[acyl-carrier-protein] transferase, EC 2.3.1.180
   2-methylbutanoyl-CoA(4-) + acyl carrier protein ⇌ 2-methylbutanoyl-ACP,2-methylbutyryl-ACP + CoA  (cytoplasm)

3. 15-methyl-hexa-decanoyl-ACP[acyl-carrier-protein] transferase, EC 2.3.1.180
   15-methyl-hexa-decanoyl-ACP + CoA ⇌ acyl carrier protein + fa11coa, Iso-C17:0 CoA Isoheptadecanoyl-CoA  (cytoplasm)

4. 3-methylbutanoyl-CoA[acyl-carrier-protein] transferase, EC 2.3.1.180
   acyl carrier protein + Isovaleryl-CoA ⇌ 3-methylbutanoyl-ACP,isovaleryl-ACP + CoA  (cytoplasm)

5. isoheptadecanoyl-1-acylglycerol-3-phosphate O-acyltransferase, EC 2.3.1.51
   1-isoheptadecanoyl-sn-glycerol 3-phosphate (15-methyl-hexadecanoyl, iso-C17) + fa11coa, Iso-C17:0 CoA Isoheptadecanoyl-CoA → CoA + 1,2-diisoheptadecanoyl-sn-glycerol 3-phosphate (15-methyl-hexadecanoyl, iso-C17)  (cytoplasm)
   Genes: ERR1204024.contigs.RAST.CDS.1197

6. isoheptadecanoyl-phosphatidate cytidylyltransferase, EC 2.7.7.41
   CTP + H+ + 1,2-diisoheptadecanoyl-sn-glycerol 3-phosphate (15-methyl-hexadecanoyl, iso-C17) → CDP-1,2-diisoheptadecanoylglycerol (15-methyl-hexadecanoyl, iso-C17) + Diphosphate  (cytoplasm)
   Genes: ERR1204024.contigs.RAST.CDS.1204

7. isoheptadecanoyl-CDPdiacylglycerolsn-glycerol-3-phosphate 3-phosphatidyltransferase, EC 2.7.8.5
   CDP-1,2-diisoheptadecanoylglycerol (15-methyl-hexadecanoyl, iso-C17) + Glycerol 3-phosphate → CMP + H+ + Phosphatidylglycerophosphate (15-methyl-hexadecanoyl, iso-C17)  (cytoplasm)
   Genes: ERR1204024.contigs.RAST.CDS.273

8. isoheptadecanoyl-Phosphatidylglycerophosphate phosphohydrolase, EC 3.1.3.27
   H2O + Phosphatidylglycerophosphate (15-methyl-hexadecanoyl, iso-C17) → Phosphatidylglycerol (15-methyl-hexadecanoyl, iso-C17) + phosphate  (cytoplasm)

9. isoheptadecanoyl-cardiolipin synthase, EC 2.7.8.-
   2 Phosphatidylglycerol (15-methyl-hexadecanoyl, iso-C17) ⇌ cardiolipin (15-methyl-hexadecanoyl, iso-C17) + Glycerol  (cytoplasm)
   Genes: ERR1204024.contigs.RAST.CDS.1666 or ERR1204024.contigs.RAST.CDS.1227

10. myristoyl-cardiolipin synthase, EC 2.7.8.-
   2 Phosphatidylglycerol (ditetradecanoyl, n-C14:0) ⇌ cardiolipin (tetratetradecanoyl, n-C14:0) + Glycerol  (cytoplasm)
   Genes: ERR1204024.contigs.RAST.CDS.1227 or ERR1204024.contigs.RAST.CDS.1666

11. palmitoyl-cardiolipin synthase, EC 2.7.8.-
   2 Phosphatidylglycerol (dihexadecanoyl, n-C16:0) ⇌ cardiolipin (tetrahexadecanoyl, n-C16:0) + Glycerol  (cytoplasm)
   Genes: ERR1204024.contigs.RAST.CDS.1227 or ERR1204024.contigs.RAST.CDS.1666

12. stearoyl-cardiolipin synthase, EC 2.7.8.-
   2 Phosphatidylglycerol (dioctadecanoyl, n-C18:0) ⇌ cardiolipin (tetraoctadecanoyl, n-C18:0) + Glycerol  (cytoplasm)
   Genes: ERR1204024.contigs.RAST.CDS.1666 or ERR1204024.contigs.RAST.CDS.1227

13. anteisopentadecanoyl-cardiolipin synthase, EC 2.7.8.-
   2 Phosphatidylglycerol (12-methyl-tetradecanoyl, anteiso-C15) ⇌ cardiolipin (12-methyl-tetradecanoyl, anteiso-C15) + Glycerol  (cytoplasm)
   Genes: ERR1204024.contigs.RAST.CDS.1227 or ERR1204024.contigs.RAST.CDS.1666

14. anteisoheptadecanoyl-cardiolipin synthase, EC 2.7.8.-
   2 Phosphatidylglycerol (14-methyl-hexadecanoyl, anteiso-C17) ⇌ cardiolipin (14-methyl-hexadecanoyl, anteiso-C17) + Glycerol  (cytoplasm)
   Genes: ERR1204024.contigs.RAST.CDS.1227 or ERR1204024.contigs.RAST.CDS.1666

15. isotetradecanoyl-cardiolipin synthase, EC 2.7.8.-
   2 Phosphatidylglycerol (12-methyltridecanoyl, iso-C14) ⇌ cardiolipin (12-methyl-tridecanoyl, iso-C14) + Glycerol  (cytoplasm)
   Genes: ERR1204024.contigs.RAST.CDS.1227 or ERR1204024.contigs.RAST.CDS.1666

16. isopentadecanoyl-cardiolipin synthase, EC 2.7.8.-
   2 Phosphatidylglycerol (13-methyltetradecanoyl, iso-C15) ⇌ cardiolipin (13-methyl-tetradecanoyl, iso-C15) + Glycerol  (cytoplasm)
   Genes: ERR1204024.contigs.RAST.CDS.1227 or ERR1204024.contigs.RAST.CDS.1666

17. isohexadecanoyl-cardiolipin synthase, EC 2.7.8.-
   2 Phosphatidylglycerol (14-methylpentadecanoyl, iso-C16) ⇌ cardiolipin (14-methyl-pentadecanoyl, iso-C16) + Glycerol  (cytoplasm)
   Genes: ERR1204024.contigs.RAST.CDS.1666 or ERR1204024.contigs.RAST.CDS.1227

18. isoheptadecanoyl-CDPdiacylglycerol-serine O-phosphatidyltransferase, EC 2.7.8.8
   CDP-1,2-diisoheptadecanoylglycerol (15-methyl-hexadecanoyl, iso-C17) + L-serine → CMP + H+ + Phosphatidylserine (15-methyl-hexadecanoyl, iso-C17)  (cytoplasm)

19. isoheptadecanoyl-phosphatidylserine decarboxylase, EC 4.1.1.65
   H+ + Phosphatidylserine (15-methyl-hexadecanoyl, iso-C17) → CO2 + Phosphatidylethanolamine (15-methyl-hexadecanoyl, iso-C17)  (cytoplasm)

20. isoheptadecanoyl-glycerol-3-phosphate O-acyltransferase, EC 2.3.1.15
   Glycerol 3-phosphate + fa11coa, Iso-C17:0 CoA Isoheptadecanoyl-CoA → 1-isoheptadecanoyl-sn-glycerol 3-phosphate (15-methyl-hexadecanoyl, iso-C17) + CoA  (cytoplasm)
   Genes: ERR1204024.contigs.RAST.CDS.1397 and ERR1204024.contigs.RAST.CDS.1170

21. anteisoheptadecanoyl-1-acylglycerol-3-phosphate O-acyltransferase, EC 2.3.1.51
   1-anteisoheptadecanoyl-sn-glycerol 3-phosphate (14-methyl-hexadecanoyl, anteiso-C17) + fa12coa,Anteiso-C17:0 CoA Anteisoheptadecanoyl-CoA → CoA + 1,2-dianteisoheptadecanoyl-sn-glycerol 3-phosphate (14-methyl-hexadecanoyl, anteiso-C17)  (cytoplasm)
   Genes: ERR1204024.contigs.RAST.CDS.1197

22. anteisoheptadecanoyl-phosphatidate cytidylyltransferase, EC 2.7.7.41
   CTP + H+ + 1,2-dianteisoheptadecanoyl-sn-glycerol 3-phosphate (14-methyl-hexadecanoyl, anteiso-C17) → CDP-1,2-dianteisoheptadecanoylglycerol (14-methyl-hexadecanoyl, anteiso-C17) + Diphosphate  (cytoplasm)
   Genes: ERR1204024.contigs.RAST.CDS.1204

23. anteisoheptadecanoyl-CDPdiacylglycerolsn-glycerol-3-phosphate 3-phosphatidyltransferase, EC 2.7.8.5
   CDP-1,2-dianteisoheptadecanoylglycerol (14-methyl-hexadecanoyl, anteiso-C17) + Glycerol 3-phosphate → CMP + H+ + Phosphatidylglycerophosphate (14-methyl-hexadecanoyl, anteiso-C17)  (cytoplasm)
   Genes: ERR1204024.contigs.RAST.CDS.273

24. anteisoheptadecanoyl-Phosphatidylglycerophosphate phosphohydrolase, EC 3.1.3.27
   H2O + Phosphatidylglycerophosphate (14-methyl-hexadecanoyl, anteiso-C17) → Phosphatidylglycerol (14-methyl-hexadecanoyl, anteiso-C17) + phosphate  (cytoplasm)

25. anteisoheptadecanoyl-CDPdiacylglycerol-serine O-phosphatidyltransferase, EC 2.7.8.8
   CDP-1,2-dianteisoheptadecanoylglycerol (14-methyl-hexadecanoyl, anteiso-C17) + L-serine → CMP + H+ + Phosphatidylserine (14-methyl-hexadecanoyl, anteiso-C17)  (cytoplasm)

26. anteisoheptadecanoyl-phosphatidylserine decarboxylase, EC 4.1.1.65
   H+ + Phosphatidylserine (14-methyl-hexadecanoyl, anteiso-C17) → CO2 + Phosphatidylethanolamine (14-methyl-hexadecanoyl, anteiso-C17)  (cytoplasm)

27. anteisoheptadecanoyl-glycerol-3-phosphate O-acyltransferase, EC 2.3.1.15
   fa12coa,Anteiso-C17:0 CoA Anteisoheptadecanoyl-CoA + Glycerol 3-phosphate → 1-anteisoheptadecanoyl-sn-glycerol 3-phosphate (14-methyl-hexadecanoyl, anteiso-C17) + CoA  (cytoplasm)
   Genes: ERR1204024.contigs.RAST.CDS.1170 and ERR1204024.contigs.RAST.CDS.1397

28. Glycerophosphodiester Phosphodiesterase (Glycerophosphocholine), EC 3.1.4.2, 3.1.4.46
   sn-Glycero-3-phosphocholine + H2O → Choline + Glycerol 3-phosphate + H+  (cytoplasm)
   Genes: ERR1204024.contigs.RAST.CDS.1736 or ERR1204024.contigs.RAST.CDS.176 or ERR1204024.contigs.RAST.CDS.700 or ERR1204024.contigs.RAST.CDS.408

29. glycerol-3-phosphate acyltransferase (C12:0), EC 2.3.1.15
   Dodecanoyl-ACP (n-C12:0ACP) + Glycerol 3-phosphate → 1-acyl-sn-glycerol 3-phosphate(2-) + acyl carrier protein  (cytoplasm)
   Genes: ERR1204024.contigs.RAST.CDS.1397 and ERR1204024.contigs.RAST.CDS.1170

30. 1-tetradecanoyl-sn-glycerol 3-phosphate O-acyltransferase (n-C12:0), EC 2.3.1.51
   1-acyl-sn-glycerol 3-phosphate(2-) + Dodecanoyl-ACP (n-C12:0ACP) → acyl carrier protein + 1,2-didodecanoyl-sn-glycerol 3-phosphate  (cytoplasm)
   Genes: ERR1204024.contigs.RAST.CDS.1197

31. CDP-diacylglycerol synthetase (n-C12:0), EC 2.7.7.41
   CTP + H+ + 1,2-didodecanoyl-sn-glycerol 3-phosphate → CDP-1,2-didodecanoylglycerol + Diphosphate  (cytoplasm)
   Genes: ERR1204024.contigs.RAST.CDS.1204

32. Phosphatidylglycerol synthase (n-C12:0), EC 2.7.8.5
   CDP-1,2-didodecanoylglycerol + Glycerol 3-phosphate → CMP + H+ + Phosphatidylglycerophosphate (didodecanoyl, n-C12:0)  (cytoplasm)
   Genes: ERR1204024.contigs.RAST.CDS.273

33. glycerol-3-phosphate acyltransferase (C14:0), EC 2.3.1.15
   Glycerol 3-phosphate + Myristoyl-ACP (n-C14:0ACP) → 1-tetradecanoyl-sn-glycerol 3-phosphate + acyl carrier protein  (cytoplasm)
   Genes: ERR1204024.contigs.RAST.CDS.1170 and ERR1204024.contigs.RAST.CDS.1397

34. myristoyl-1-acylglycerol-3-phosphate O-acyltransferase, EC 2.3.1.51
   1-tetradecanoyl-sn-glycerol 3-phosphate + Tetradecanoyl-CoA (n-C14:0CoA) → CoA + 1,2-ditetradecanoyl-sn-glycerol 3-phosphate  (cytoplasm)
   Genes: ERR1204024.contigs.RAST.CDS.1197

35. CDP-diacylglycerol synthetase (n-C14:0), EC 2.7.7.41
   CTP + H+ + 1,2-ditetradecanoyl-sn-glycerol 3-phosphate → CDP-1,2-ditetradecanoylglycerol + Diphosphate  (cytoplasm)
   Genes: ERR1204024.contigs.RAST.CDS.1204

36. Phosphatidylglycerol synthase (n-C14:0), EC 2.7.8.5
   CDP-1,2-ditetradecanoylglycerol + Glycerol 3-phosphate → CMP + H+ + Phosphatidylglycerophosphate (ditetradecanoyl, n-C14:0)  (cytoplasm)
   Genes: ERR1204024.contigs.RAST.CDS.273

37. 1-tetradecanoyl-sn-glycerol 3-phosphate O-acyltransferase (n-C14:0), EC 2.3.1.51
   1-tetradecanoyl-sn-glycerol 3-phosphate + Myristoyl-ACP (n-C14:0ACP) → acyl carrier protein + 1,2-ditetradecanoyl-sn-glycerol 3-phosphate  (cytoplasm)
   Genes: ERR1204024.contigs.RAST.CDS.1197

38. glycerol-3-phosphate acyltransferase (C14:1), EC 2.3.1.15
   Glycerol 3-phosphate + cis-tetradec-7-enoyl-[acyl-carrier protein] (n-C14:1) → 1-tetradec-7-enoyl-sn-glycerol 3-phosphate + acyl carrier protein  (cytoplasm)
   Genes: ERR1204024.contigs.RAST.CDS.1170 and ERR1204024.contigs.RAST.CDS.1397

39. 1-tetradec-7-enoyl-sn-glycerol 3-phosphate O-acyltransferase (n-C14:1), EC 2.3.1.51
   1-tetradec-7-enoyl-sn-glycerol 3-phosphate + cis-tetradec-7-enoyl-[acyl-carrier protein] (n-C14:1) → acyl carrier protein + 1,2-ditetradec-7-enoyl-sn-glycerol 3-phosphate  (cytoplasm)
   Genes: ERR1204024.contigs.RAST.CDS.1197

40. CDP-diacylglycerol synthetase (n-C14:1), EC 2.7.7.41
   CTP + H+ + 1,2-ditetradec-7-enoyl-sn-glycerol 3-phosphate → CDP-1,2-ditetradec-7-enoylglycerol + Diphosphate  (cytoplasm)
   Genes: ERR1204024.contigs.RAST.CDS.1204

41. Phosphatidylglycerol synthase (n-C14:1), EC 2.7.8.5
   CDP-1,2-ditetradec-7-enoylglycerol + Glycerol 3-phosphate → CMP + H+ + Phosphatidylglycerophosphate (ditetradec-7-enoyl, n-C14:1)  (cytoplasm)
   Genes: ERR1204024.contigs.RAST.CDS.273

42. glycerol-3-phosphate acyltransferase (C16:0), EC 2.3.1.15
   Glycerol 3-phosphate + Palmitoyl-ACP (n-C16:0ACP) → 1-hexadecanoyl-sn-glycerol 3-phosphate + acyl carrier protein  (cytoplasm)
   Genes: ERR1204024.contigs.RAST.CDS.1397 and ERR1204024.contigs.RAST.CDS.1170

43. palmitoyl-1-acylglycerol-3-phosphate O-acyltransferase, EC 2.3.1.51
   1-hexadecanoyl-sn-glycerol 3-phosphate + Palmitoyl-CoA (n-C16:0CoA) → CoA + 1,2-dihexadecanoyl-sn-glycerol 3-phosphate  (cytoplasm)
   Genes: ERR1204024.contigs.RAST.CDS.1197

44. CDP-diacylglycerol synthetase (n-C16:0), EC 2.7.7.41
   CTP + H+ + 1,2-dihexadecanoyl-sn-glycerol 3-phosphate → CDP-1,2-dihexadecanoylglycerol + Diphosphate  (cytoplasm)
   Genes: ERR1204024.contigs.RAST.CDS.1204

45. Phosphatidylglycerol synthase (n-C16:0), EC 2.7.8.5
   CDP-1,2-dihexadecanoylglycerol + Glycerol 3-phosphate → CMP + H+ + Phosphatidylglycerophosphate (dihexadecanoyl, n-C16:0)  (cytoplasm)
   Genes: ERR1204024.contigs.RAST.CDS.273

46. 1-hexadecanoyl-sn-glycerol 3-phosphate O-acyltransferase (n-C16:0), EC 2.3.1.51
   1-hexadecanoyl-sn-glycerol 3-phosphate + Palmitoyl-ACP (n-C16:0ACP) → acyl carrier protein + 1,2-dihexadecanoyl-sn-glycerol 3-phosphate  (cytoplasm)
   Genes: ERR1204024.contigs.RAST.CDS.1197

47. glycerol-3-phosphate acyltransferase (C16:1), EC 2.3.1.15
   Glycerol 3-phosphate + cis-hexadec-9-enoyl-[acyl-carrier protein] (n-C16:1) → 1-hexadec-9-enoyl-sn-glycerol 3-phosphate + acyl carrier protein  (cytoplasm)
   Genes: ERR1204024.contigs.RAST.CDS.1397 and ERR1204024.contigs.RAST.CDS.1170

48. 1-hexadec-7-enoyl-sn-glycerol 3-phosphate O-acyltransferase (n-C16:1), EC 2.3.1.51
   1-hexadec-9-enoyl-sn-glycerol 3-phosphate + cis-hexadec-9-enoyl-[acyl-carrier protein] (n-C16:1) → acyl carrier protein + 1,2-dihexadec-9-enoyl-sn-glycerol 3-phosphate  (cytoplasm)
   Genes: ERR1204024.contigs.RAST.CDS.1197

49. CDP-diacylglycerol synthetase (n-C16:1), EC 2.7.7.41
   CTP + H+ + 1,2-dihexadec-9-enoyl-sn-glycerol 3-phosphate → CDP-1,2-dihexadec-9-enoylglycerol + Diphosphate  (cytoplasm)
   Genes: ERR1204024.contigs.RAST.CDS.1204

50. Phosphatidylglycerol synthase (n-C16:1), EC 2.7.8.5
   CDP-1,2-dihexadec-9-enoylglycerol + Glycerol 3-phosphate → CMP + H+ + Phosphatidylglycerophosphate (dihexadec-9-enoyl, n-C16:1)  (cytoplasm)
   Genes: ERR1204024.contigs.RAST.CDS.273

51. glycerol-3-phosphate acyltransferase (C18:0), EC 2.3.1.15
   Glycerol 3-phosphate + Octadecanoyl-ACP (n-C18:0ACP) → 1-octadecanoyl-sn-glycerol 3-phosphate + acyl carrier protein  (cytoplasm)
   Genes: ERR1204024.contigs.RAST.CDS.1170 and ERR1204024.contigs.RAST.CDS.1397

52. stearoyl-1-acylglycerol-3-phosphate O-acyltransferase, EC 2.3.1.51
   1-octadecanoyl-sn-glycerol 3-phosphate + Stearoyl-CoA (n-C18:0CoA) → CoA + 1,2-dioctadecanoyl-sn-glycerol 3-phosphate  (cytoplasm)
   Genes: ERR1204024.contigs.RAST.CDS.1197

53. CDP-diacylglycerol synthetase (n-C18:0), EC 2.7.7.41
   CTP + H+ + 1,2-dioctadecanoyl-sn-glycerol 3-phosphate → CDP-1,2-dioctadecanoylglycerol + Diphosphate  (cytoplasm)
   Genes: ERR1204024.contigs.RAST.CDS.1204

54. Phosphatidylglycerol synthase (n-C18:0), EC 2.7.8.5
   CDP-1,2-dioctadecanoylglycerol + Glycerol 3-phosphate → CMP + H+ + Phosphatidylglycerophosphate (dioctadecanoyl, n-C18:0)  (cytoplasm)
   Genes: ERR1204024.contigs.RAST.CDS.273

55. phosphatidylglycerol phosphate phosphatase (n-C18:0), EC 3.1.3.27
   H2O + Phosphatidylglycerophosphate (dioctadecanoyl, n-C18:0) → Phosphatidylglycerol (dioctadecanoyl, n-C18:0) + phosphate  (cytoplasm)

56. Phosphatidylserine syntase (n-C18:0), EC 2.7.8.8
   CDP-1,2-dioctadecanoylglycerol + L-serine → CMP + H+ + phosphatidylserine (dioctadecanoyl, n-C18:0)  (cytoplasm)

57. Phosphatidylserine decarboxylase (n-C18:0), EC 4.1.1.65
   H+ + phosphatidylserine (dioctadecanoyl, n-C18:0) → CO2 + phosphatidylethanolamine (dioctadecanoyl, n-C18:0)  (cytoplasm)

58. 1-octadecanoyl-sn-glycerol 3-phosphate O-acyltransferase (n-C18:0), EC 2.3.1.51
   1-octadecanoyl-sn-glycerol 3-phosphate + Octadecanoyl-ACP (n-C18:0ACP) → acyl carrier protein + 1,2-dioctadecanoyl-sn-glycerol 3-phosphate  (cytoplasm)
   Genes: ERR1204024.contigs.RAST.CDS.1197

59. glycerol-3-phosphate acyltransferase (C18:1), EC 2.3.1.15
   Glycerol 3-phosphate + cis-octadec-11-enoyl-[acyl-carrier protein] (n-C18:1) → 1-octadec-11-enoyl-sn-glycerol 3-phosphate + acyl carrier protein  (cytoplasm)
   Genes: ERR1204024.contigs.RAST.CDS.1397 and ERR1204024.contigs.RAST.CDS.1170

60. 1-octadec-7-enoyl-sn-glycerol 3-phosphate O-acyltransferase (n-C18:1), EC 2.3.1.51
   1-octadec-11-enoyl-sn-glycerol 3-phosphate + cis-octadec-11-enoyl-[acyl-carrier protein] (n-C18:1) → acyl carrier protein + 1,2-dioctadec-11-enoyl-sn-glycerol 3-phosphate  (cytoplasm)
   Genes: ERR1204024.contigs.RAST.CDS.1197

61. CDP-diacylglycerol synthetase (n-C18:1), EC 2.7.7.41
   CTP + H+ + 1,2-dioctadec-11-enoyl-sn-glycerol 3-phosphate → CDP-1,2-dioctadec-11-enoylglycerol + Diphosphate  (cytoplasm)
   Genes: ERR1204024.contigs.RAST.CDS.1204

62. Phosphatidylglycerol synthase (n-C18:1), EC 2.7.8.5
   CDP-1,2-dioctadec-11-enoylglycerol + Glycerol 3-phosphate → CMP + H+ + Phosphatidylglycerophosphate (dioctadec-11-enoyl, n-C18:1)  (cytoplasm)
   Genes: ERR1204024.contigs.RAST.CDS.273

63. anteisopentadecanoyl-glycerol-3-phosphate O-acyltransferase, EC 2.3.1.15
   fa4coa,Anteiso-C15:0 CoA Anteisopentadecanoyl-CoA + Glycerol 3-phosphate + H+ → 1-anteisopentadecanoyl-sn-glycerol 3-phosphate (12-methyl-tetradecanoyl, anteiso-C15) + CoA  (cytoplasm)
   Genes: ERR1204024.contigs.RAST.CDS.1397 and ERR1204024.contigs.RAST.CDS.1170

64. anteisopentadecanoyl-1-acylglycerol-3-phosphate O-acyltransferase, EC 2.3.1.51
   1-anteisopentadecanoyl-sn-glycerol 3-phosphate (12-methyl-tetradecanoyl, anteiso-C15) + fa4coa,Anteiso-C15:0 CoA Anteisopentadecanoyl-CoA → CoA + H+ + 1,2-dianteisopentadecanoyl-sn-glycerol 3-phosphate (12-methyl-tetradecanoyl, anteiso-C15)  (cytoplasm)
   Genes: ERR1204024.contigs.RAST.CDS.1197

65. anteisopentadecanoyl-phosphatidate cytidylyltransferase, EC 2.7.7.41
   CTP + H+ + 1,2-dianteisopentadecanoyl-sn-glycerol 3-phosphate (12-methyl-tetradecanoyl, anteiso-C15) → CDP-1,2-dianteisopentadecanoylglycerol (12-methyl-tetradecanoyl, anteiso-C15) + Diphosphate  (cytoplasm)
   Genes: ERR1204024.contigs.RAST.CDS.1204

66. anteisopentadecanoyl-CDPdiacylglycerolsn-glycerol-3-phosphate 3-phosphatidyltransferase, EC 2.7.8.5
   CDP-1,2-dianteisopentadecanoylglycerol (12-methyl-tetradecanoyl, anteiso-C15) + Glycerol 3-phosphate → CMP + H+ + Phosphatidylglycerophosphate (12-methyl-tetradecanoyl, anteiso-C15)  (cytoplasm)
   Genes: ERR1204024.contigs.RAST.CDS.273

67. isotetradecanoyl-glycerol-3-phosphate O-acyltransferase, EC 2.3.1.15
   Glycerol 3-phosphate + H+ + fa1coa,Iso-C14:0 CoA Isotetradecanoyl-CoA → 1-isotetradecanoyl-sn-glycerol 3-phosphate (12-methyl-tridecanoyl, iso-C14) + CoA  (cytoplasm)
   Genes: ERR1204024.contigs.RAST.CDS.1397 and ERR1204024.contigs.RAST.CDS.1170

68. isotetradecanoyl-1-acylglycerol-3-phosphate O-acyltransferase, EC 2.3.1.51
   1-isotetradecanoyl-sn-glycerol 3-phosphate (12-methyl-tridecanoyl, iso-C14) + fa1coa,Iso-C14:0 CoA Isotetradecanoyl-CoA → CoA + H+ + 1,2-diisotetradecanoyl-sn-glycerol 3-phosphate (12-methyl-tridecanoyl, iso-C14)  (cytoplasm)
   Genes: ERR1204024.contigs.RAST.CDS.1197

69. isotetradecanoyl-phosphatidate cytidylyltransferase, EC 2.7.7.41
   CTP + H+ + 1,2-diisotetradecanoyl-sn-glycerol 3-phosphate (12-methyl-tridecanoyl, iso-C14) → CDP-1,2-diisotetradecanoylglycerol (12-methyl-tridecanoyl, iso-C14) + Diphosphate  (cytoplasm)
   Genes: ERR1204024.contigs.RAST.CDS.1204

70. isotetradecanoyl-CDPdiacylglycerolsn-glycerol-3-phosphate 3-phosphatidyltransferase, EC 2.7.8.5
   CDP-1,2-diisotetradecanoylglycerol (12-methyl-tridecanoyl, iso-C14) + Glycerol 3-phosphate → CMP + H+ + Phosphatidylglycerophosphate (12-methyltridecanoyl, iso-C14)  (cytoplasm)
   Genes: ERR1204024.contigs.RAST.CDS.273

71. isopentadecanoyl-glycerol-3-phosphate O-acyltransferase, EC 2.3.1.15
   Glycerol 3-phosphate + H+ + fa3coa,Iso-C15:0 CoA Isopentadecanoyl-CoA → 1-isopentadecanoyl-sn-glycerol 3-phosphate (13-methyl-tetradecanoyl, iso-C15) + CoA  (cytoplasm)
   Genes: ERR1204024.contigs.RAST.CDS.1170 and ERR1204024.contigs.RAST.CDS.1397

72. isopentadecanoyl-1-acylglycerol-3-phosphate O-acyltransferase, EC 2.3.1.51
   1-isopentadecanoyl-sn-glycerol 3-phosphate (13-methyl-tetradecanoyl, iso-C15) + fa3coa,Iso-C15:0 CoA Isopentadecanoyl-CoA → CoA + H+ + 1,2-diisopentadecanoyl-sn-glycerol 3-phosphate (13-methyl-tetradecanoyl, iso-C15)  (cytoplasm)
   Genes: ERR1204024.contigs.RAST.CDS.1197

73. isopentadecanoyl-phosphatidate cytidylyltransferase, EC 2.7.7.41
   CTP + H+ + 1,2-diisopentadecanoyl-sn-glycerol 3-phosphate (13-methyl-tetradecanoyl, iso-C15) → CDP-1,2-diisopentadecanoylglycerol (13-methyl-tetradecanoyl, iso-C15) + Diphosphate  (cytoplasm)
   Genes: ERR1204024.contigs.RAST.CDS.1204

74. isopentadecanoyl-CDPdiacylglycerolsn-glycerol-3-phosphate 3-phosphatidyltransferase, EC 2.7.8.5
   CDP-1,2-diisopentadecanoylglycerol (13-methyl-tetradecanoyl, iso-C15) + Glycerol 3-phosphate → CMP + H+ + Phosphatidylglycerophosphate (13-methyltetradecanoyl, iso-C15)  (cytoplasm)
   Genes: ERR1204024.contigs.RAST.CDS.273

75. isohexadecanoyl-glycerol-3-phosphate O-acyltransferase, EC 2.3.1.15
   Glycerol 3-phosphate + H+ + fa6coa,Iso-C16:0 CoA Isohexadecanoyl-CoA → 1-isohexadecanoyl-sn-glycerol 3-phosphate (14-methyl-pentadecanoyl, iso-C16) + CoA  (cytoplasm)
   Genes: ERR1204024.contigs.RAST.CDS.1170 and ERR1204024.contigs.RAST.CDS.1397

76. isohexadecanoyl-1-acylglycerol-3-phosphate O-acyltransferase, EC 2.3.1.51
   1-isohexadecanoyl-sn-glycerol 3-phosphate (14-methyl-pentadecanoyl, iso-C16) + fa6coa,Iso-C16:0 CoA Isohexadecanoyl-CoA → CoA + H+ + 1,2-diisohexadecanoyl-sn-glycerol 3-phosphate (14-methyl-pentadecanoyl, iso-C16)  (cytoplasm)
   Genes: ERR1204024.contigs.RAST.CDS.1197

77. isohexadecanoyl-phosphatidate cytidylyltransferase, EC 2.7.7.41
   CTP + H+ + 1,2-diisohexadecanoyl-sn-glycerol 3-phosphate (14-methyl-pentadecanoyl, iso-C16) → CDP-1,2-diisohexadecanoylglycerol (14-methyl-pentadecanoyl, iso-C16) + Diphosphate  (cytoplasm)
   Genes: ERR1204024.contigs.RAST.CDS.1204

78. isohexadecanoyl-CDPdiacylglycerolsn-glycerol-3-phosphate 3-phosphatidyltransferase, EC 2.7.8.5
   CDP-1,2-diisohexadecanoylglycerol (14-methyl-pentadecanoyl, iso-C16) + Glycerol 3-phosphate → CMP + H+ + Phosphatidylglycerophosphate (14-methylpentadecanoyl, iso-C16)  (cytoplasm)
   Genes: ERR1204024.contigs.RAST.CDS.273

79. glycerol-3-phosphate cytidylyltransferase, EC 2.7.7.39
   CTP + Glycerol 3-phosphate + H+ → CDPglycerol + Diphosphate  (cytoplasm)
   Genes: ERR1204024.contigs.RAST.CDS.575

80. Glycerol-3-Phosphate Dehydrogenase (NAD), EC 1.1.1.94
   Glycerol 3-phosphate + NAD+ ⇌ Dihydroxyacetone phosphate + H+ + NADH  (cytoplasm)
   Genes: ERR1204024.contigs.RAST.CDS.260

81. glycerol-3-phosphate dehydrogenase (NADP), EC 1.1.1.94
   Glycerol 3-phosphate + NADP+ → Dihydroxyacetone phosphate + H+ + NADPH  (cytoplasm)
   Genes: ERR1204024.contigs.RAST.CDS.260

82. Glycerophosphodiester phosphodiesterase (Glycerophosphoethanolamine), EC 3.1.4.46
   sn-Glycero-3-phosphoethanolamine + H2O → Ethanolamine + Glycerol 3-phosphate + H+  (cytoplasm)
   Genes: ERR1204024.contigs.RAST.CDS.176 or ERR1204024.contigs.RAST.CDS.700 or ERR1204024.contigs.RAST.CDS.408 or ERR1204024.contigs.RAST.CDS.1736

83. Glycerophosphodiester phosphodiesterase (Glycerophosphoglycerol), EC 3.1.4.46
   Glycerophosphoglycerol + H2O → Glycerol 3-phosphate + Glycerol + H+  (cytoplasm)
   Genes: ERR1204024.contigs.RAST.CDS.1736 or ERR1204024.contigs.RAST.CDS.176 or ERR1204024.contigs.RAST.CDS.700 or ERR1204024.contigs.RAST.CDS.408

84. Malonyl-ACP synthase
   Acetoacetyl-ACP + CO2 + CoA → Acetyl-CoA + H+ + Malonyl-[acyl-carrier protein]  (cytoplasm)

Genes: ERR1204024.contigs.RAST.CDS.1197, ERR1204024.contigs.RAST.CDS.1227, ERR1204024.contigs.RAST.CDS.1666, ERR1204024.contigs.RAST.CDS.1204, ERR1204024.contigs.RAST.CDS.1397, ERR1204024.contigs.RAST.CDS.1170, ERR1204024.contigs.RAST.CDS.575, ERR1204024.contigs.RAST.CDS.260, ERR1204024.contigs.RAST.CDS.1736, ERR1204024.contigs.RAST.CDS.176, ERR1204024.contigs.RAST.CDS.700, ERR1204024.contigs.RAST.CDS.408, ERR1204024.contigs.RAST.CDS.273